Organism: Shigella dysenteriae Sd197. Proteins placed by automatic annotation (unreviewed entries).

Sub-pathway: L-leucine from 3-methyl-2-oxobutanoate
Step 4 of 4: branched-chain-amino-acid transaminase (EC 2.6.1.42). Genes: ilvE (SDY_3978, Q329U9)
  L-valine + 2-oxoglutarate = 3-methyl-2-oxobutanoate + L-glutamate [RHEA:24813]
  L-isoleucine + 2-oxoglutarate = (S)-3-methyl-2-oxopentanoate + L-glutamate [RHEA:24801]
  L-leucine + 2-oxoglutarate = 4-methyl-2-oxopentanoate + L-glutamate [RHEA:18321]

Pathway: L-leucine biosynthesis (amino-acid biosynthesis) in Shigella dysenteriae Sd197.
